L-methionine biosynthesis via de novo pathway in Ureibacillus thermophilus

Class: Amino-acid biosynthesis. Proteins placed by automatic annotation (unreviewed entries).

Sub-pathway: L-homoserine from L-aspartate
Step 1 of 3: aspartate kinase (EC 2.7.2.4). Genes: DKZ56_08800 (A0A4P6URR5), DKZ56_11650 (A0A4P6UW47)
  L-aspartate + ATP = 4-phospho-L-aspartate + ADP [RHEA:23776]
Step 2 of 3: aspartate-semialdehyde dehydrogenase (EC 1.2.1.11). Genes: asd (DKZ56_07335, A0A4P6UUV6)
  L-aspartate 4-semialdehyde + phosphate + NADP(+) = 4-phospho-L-aspartate + NADPH + H(+) [RHEA:24284]
Step 3 of 3: homoserine dehydrogenase (EC 1.1.1.3). Genes: DKZ56_01345 (A0A4P6UNT5)
  L-homoserine + NADP(+) = L-aspartate 4-semialdehyde + NADPH + H(+) [RHEA:15761]

Sub-pathway: L-methionine from L-homocysteine (MetH route)
Step 1 of 1: methionine synthase (EC 2.1.1.13). Genes: metH (DKZ56_00650, A0A4P6UN00)
  (6S)-5-methyl-5,6,7,8-tetrahydrofolate + L-homocysteine = (6S)-5,6,7,8-tetrahydrofolate + L-methionine [RHEA:11172]

Sub-pathway: O-acetyl-L-homoserine from L-homoserine
Step 1 of 1: homoserine O-acetyltransferase (EC 2.3.1.31). Genes: metA (DKZ56_10255, A0A4P6UVD0)
  L-homoserine + acetyl-CoA = O-acetyl-L-homoserine + CoA [RHEA:13701]
